Organism: Paraburkholderia caballeronis. Proteins placed by automatic annotation (unreviewed entries).

Member: cysteine desulfurase (EC 2.8.1.7). Genes: iscS (SAMN05192542_101210, A0A1H7F7X9), iscS (SAMN05192542_105305, A0A1H7N379)
  (sulfur carrier)-H + L-cysteine = (sulfur carrier)-SH + L-alanine [RHEA:43892]

Pathway: iron-sulfur cluster biosynthesis (cofactor biosynthesis) in Paraburkholderia caballeronis.
